Urea degradation in Methylosinus trichosporium OB3b

Class: Nitrogen metabolism. Proteins placed by automatic annotation (unreviewed entries).

Sub-pathway: CO(2) and NH(3) from urea (urease route)
Step 1 of 1: urease (EC 3.5.1.5). Genes: ureA (CQW49_21335, A0A2D2D699), ureB (CQW49_21330, A0A2D2D6A9), ureC (CQW49_21325, A0A2D2D6T1)
  urea + 2 H2O + H(+) = hydrogencarbonate + 2 NH4(+) [RHEA:20557]
